Nicotinate and nicotinamide metabolism - Curtobacterium citreum
KEGG pathway ccit00760
Organism: Curtobacterium citreum (Prokaryotes > Bacteria > Actinomycetota > Curtobacterium)
Genes are placed on KEGG's reference pathway by orthology. The organism may not use every step.
Class: Metabolism > Metabolism of cofactors and vitamins

[NAD biosynthesis, aspartate => quinolinate => NAD (module M00115, complete in this genome)]
Step 1: L-Aspartate => Iminoaspartate. L-Aspartate + Oxygen <=> Iminoaspartate + Hydrogen peroxide (R00481, EC 1.4.3.16). Catalysed by L-aspartate oxidase: QPK07_11830.
Step 2: Iminoaspartate => Quinolinate. Quinolinate + 2 H2O + Orthophosphate <=> Iminoaspartate + Glycerone phosphate (R04292, EC 2.5.1.72). Catalysed by quinolinate synthase: nadA (QPK07_11835).
Step 3: Quinolinate => Nicotinate D-ribonucleotide. Nicotinate D-ribonucleotide + Diphosphate + CO2 <=> Quinolinate + 5-Phospho-alpha-D-ribose 1-diphosphate (R03348, EC 2.4.2.19). Catalysed by nicotinate-nucleotide pyrophosphorylase (carboxylating): nadC (QPK07_11825).
Step 4: Nicotinate D-ribonucleotide <=> Deamino-NAD+. ATP + Nicotinate D-ribonucleotide <=> Diphosphate + Deamino-NAD+ (R03005, EC 2.7.7.18). Catalysed by nicotinate-nucleotide adenylyltransferase: nadD (QPK07_05335).
Step 5: Deamino-NAD+ => NAD+. ATP + Deamino-NAD+ + Ammonia <=> AMP + Diphosphate + NAD+ (R00189, EC 6.3.1.5). Catalysed by NAD+ synthase: nadE (QPK07_14575).

[Further reactions]
- Succinate semialdehyde => Succinate. Succinate semialdehyde + NAD+ + H2O <=> Succinate + NADH + H+ (R00713, EC 1.2.1.16). Catalysed by succinate-semialdehyde dehydrogenase / glutarate-semialdehyde dehydrogenase: QPK07_11065.
- Succinate semialdehyde => Succinate. Succinate semialdehyde + NADP+ + H2O <=> Succinate + NADPH + H+ (R00714, EC 1.2.1.16, 1.2.1.79). Catalysed by succinate-semialdehyde dehydrogenase / glutarate-semialdehyde dehydrogenase: QPK07_11065.
- Nicotinate D-ribonucleotide <=> Nicotinate. Nicotinate D-ribonucleotide + Diphosphate + ADP + Orthophosphate <=> Nicotinate + 5-Phospho-alpha-D-ribose 1-diphosphate + ATP + H2O + H+ (R01724, EC 6.3.4.21). Catalysed by nicotinate phosphoribosyltransferase: QPK07_04670.
- Nicotinate D-ribonucleotide => Nicotinate D-ribonucleoside. Nicotinate D-ribonucleotide + H2O <=> Nicotinate D-ribonucleoside + Orthophosphate (R03346, EC 3.1.3.5). Catalysed by 5'-nucleotidase: QPK07_12730; 5'-nucleotidase: QPK07_02670.
- Nicotinate D-ribonucleoside <=> Nicotinate. Nicotinate D-ribonucleoside + Orthophosphate <=> Nicotinate + alpha-D-Ribose 1-phosphate + H+ (R02295, EC 2.4.2.1). Catalysed by purine-nucleoside phosphorylase: QPK07_10880.
- Deamino-NAD+ => Nicotinate D-ribonucleotide. Deamino-NAD+ + H2O <=> AMP + Nicotinate D-ribonucleotide (R03004, EC 3.6.1.22). Catalysed by NAD+ diphosphatase: nudC (QPK07_04565).
- Nicotinamide => Nicotinate. Nicotinamide + H2O <=> Nicotinate + Ammonia (R01268, EC 3.5.1.19). Catalysed by nicotinamidase/pyrazinamidase: QPK07_11070.
- NAD+ => Nicotinamide D-ribonucleotide. NAD+ + H2O <=> AMP + Nicotinamide D-ribonucleotide (R00103, EC 3.6.1.22). Catalysed by NAD+ diphosphatase: nudC.
- Nicotinamide D-ribonucleotide <=> NAD+. ATP + Nicotinamide D-ribonucleotide <=> Diphosphate + NAD+ (R00137, EC 2.7.7.18). Catalysed by nicotinate-nucleotide adenylyltransferase: nadD.
- NAD+ => NADP+. ATP + NAD+ <=> ADP + NADP+ (R00104, EC 2.7.1.23). Catalysed by NAD+ kinase: QPK07_00735, QPK07_14210.
- Nicotinamide D-ribonucleotide <=> Nicotinamide. Nicotinamide D-ribonucleotide + Diphosphate <=> Nicotinamide + 5-Phospho-alpha-D-ribose 1-diphosphate (R01271, EC 2.4.2.12). Catalysed by nicotinamide phosphoribosyltransferase: QPK07_15220.
- Nicotinamide D-ribonucleotide => Nicotinate D-ribonucleotide. Nicotinamide D-ribonucleotide + H2O <=> Nicotinate D-ribonucleotide + Ammonia (R02322, EC 3.5.1.42). Catalysed by nicotinamide-nucleotide amidase: QPK07_05640.
- Nicotinamide D-ribonucleotide => Nicotinamide-beta-riboside. Nicotinamide D-ribonucleotide + H2O <=> Nicotinamide-beta-riboside + Orthophosphate (R02323, EC 3.1.3.5). Catalysed by 5'-nucleotidase: QPK07_12730; 5'-nucleotidase: QPK07_02670.
- Nicotinamide-beta-riboside <=> Nicotinamide. Nicotinamide-beta-riboside + Orthophosphate <=> Nicotinamide + alpha-D-Ribose 1-phosphate (R02294, EC 2.4.2.1). Catalysed by purine-nucleoside phosphorylase: QPK07_10880.

[Modules complete in this genome]
- NAD biosynthesis, aspartate => quinolinate => NAD (M00115)
